# Ubiquinone and other terpenoid-quinone biosynthesis - Tepidiforma flava
KEGG pathway tfla00130
Organism: Tepidiforma flava (Prokaryotes > Bacteria > Chloroflexota > Tepidiforma)
Genes are placed on KEGG's reference pathway by orthology. The organism may not use every step.
Class: Metabolism > Metabolism of cofactors and vitamins

## Menaquinone biosynthesis, chorismate (+ polyprenyl-PP) => menaquinol (module M00116, partly present)
1) Chorismate <=> Isochorismate (R01717, EC 5.4.4.2). Catalysed by menaquinone-specific isochorismate synthase: O0235_14555.
2) Isochorismate => 2-Succinyl-5-enolpyruvyl-6-hydroxy-3-cyclohexene-1-carboxylate. Isochorismate + 2-Oxoglutarate <=> 2-Succinyl-5-enolpyruvyl-6-hydroxy-3-cyclohexene-1-carboxylate + CO2 (R08165, EC 2.2.1.9). Catalysed by 2-succinyl-5-enolpyruvyl-6-hydroxy-3-cyclohexene-1-carboxylate synthase: menD (O0235_14550).
3) 2-Succinyl-5-enolpyruvyl-6-hydroxy-3-cyclohexene-1-carboxylate => (1R,6R)-6-Hydroxy-2-succinylcyclohexa-2,4-diene-1-carboxylate. 2-Succinyl-5-enolpyruvyl-6-hydroxy-3-cyclohexene-1-carboxylate <=> (1R,6R)-6-Hydroxy-2-succinylcyclohexa-2,4-diene-1-carboxylate + Pyruvate (R08166, EC 4.2.99.20). Catalysed by 2-succinyl-6-hydroxy-2,4-cyclohexadiene-1-carboxylate synthase: menH (O0235_14545).
4) (1R,6R)-6-Hydroxy-2-succinylcyclohexa-2,4-diene-1-carboxylate => 2-Succinylbenzoate. Reaction R04031. No gene is listed for this step.
5) 2-Succinylbenzoate => 2-Succinylbenzoyl-CoA. ATP + 2-Succinylbenzoate + CoA <=> AMP + Diphosphate + 2-Succinylbenzoyl-CoA (R04030, EC 6.2.1.26). Catalysed by o-succinylbenzoate---CoA ligase: menE (O0235_14530).
6) 2-Succinylbenzoyl-CoA <=> 1,4-Dihydroxy-2-naphthoyl-CoA. 2-Succinylbenzoyl-CoA <=> 1,4-Dihydroxy-2-naphthoyl-CoA + H2O (R07263, EC 4.1.3.36). Catalysed by naphthoate synthase: menB (O0235_14540).
7) 1,4-Dihydroxy-2-naphthoyl-CoA => 1,4-Dihydroxy-2-naphthoate. Reaction R07262. No gene is listed for this step.
8) 1,4-Dihydroxy-2-naphthoate + all-trans-Polyprenyl diphosphate => Demethylmenaquinol. all-trans-Polyprenyl diphosphate + 1,4-Dihydroxy-2-naphthoate <=> Demethylmenaquinol + Diphosphate + CO2 (R10757, EC 2.5.1.74). Catalysed by 1,4-dihydroxy-2-naphthoate polyprenyltransferase: O0235_06200, menA (O0235_06930).
9) Demethylmenaquinol => Menaquinol. Demethylmenaquinol + S-Adenosyl-L-methionine <=> Menaquinol + S-Adenosyl-L-homocysteine (R09736, EC 2.1.1.163). Catalysed by demethylmenaquinone methyltransferase / 2-methoxy-6-polyprenyl-1,4-benzoquinol methylase: O0235_06195.

## Further reactions
* 2-Methoxy-6-all-trans-polyprenyl-1,4-benzoquinol => 5-Methoxy-2-methyl-3-(all-trans-polyprenyl)benzene-1,4-diol. S-Adenosyl-L-methionine + 2-Methoxy-6-all-trans-polyprenyl-1,4-benzoquinol <=> S-Adenosyl-L-homocysteine + 5-Methoxy-2-methyl-3-(all-trans-polyprenyl)benzene-1,4-diol (R09737, EC 2.1.1.201). Catalysed by demethylmenaquinone methyltransferase / 2-methoxy-6-polyprenyl-1,4-benzoquinol methylase: O0235_06195.
* Phylloquinone => Phylloquinol. Phylloquinone + NADH + H+ <=> Phylloquinol + NAD+ (R03816, EC 1.6.5.2). Catalysed by NAD(P)H dehydrogenase (quinone): O0235_00230.
* Menaquinone => Menaquinol. Menaquinone + H+ + NADH <=> Menaquinol + NAD+ (R02964, EC 1.6.5.2). Catalysed by NAD(P)H dehydrogenase (quinone): O0235_00230.
* 2-Polyprenyl-6-methoxy-1,4-benzoquinone + S-Adenosyl-L-methionine <=> 2-Polyprenyl-3-methyl-6-methoxy-1,4-benzoquinone + S-Adenosyl-L-homocysteine (R08774). Catalysed by demethylmenaquinone methyltransferase / 2-methoxy-6-polyprenyl-1,4-benzoquinol methylase: O0235_06195.
